Organism: Zoysia pacifica
Source: PlantRegMap

Genes with the motif in their promoter (827):
Zpz_sc00120.1.g00770.1.sm.mkhc, Zpz_sc00394.1.g00220.1.sm.mkhc, Zpz_sc00378.1.g00210.1.am.mk, Zpz_sc04110.1.g00050.1.sm.mkhc, Zpz_sc04132.1.g00060.1.am.mk, Zpz_sc00712.1.g00170.1.sm.mkhc, Zpz_sc00003.1.g01820.1.am.mk, Zpz_sc00001.1.g00200.1.am.mk, Zpz_sc02651.1.g00050.1.sm.mkhc, Zpz_sc00627.1.g00380.1.sm.mkhc, Zpz_sc01330.1.g00080.1.am.mk, Zpz_sc01148.1.g00180.1.am.mk, Zpz_sc00425.1.g00210.1.am.mkhc, Zpz_sc00476.1.g00360.1.sm.mkhc, Zpz_sc00195.1.g00150.1.sm.mkhc, Zpz_sc01625.1.g00040.1.am.mk, Zpz_sc00116.1.g00010.1.sm.mkhc, Zpz_sc02171.1.g00020.1.am.mk, Zpz_sc00328.1.g00110.1.am.mk, Zpz_sc00286.1.g00040.1.es.mkhc, Zpz_sc01387.1.g00020.1.am.mk, Zpz_sc04603.1.g00050.1.am.mk, Zpz_sc00509.1.g00090.1.am.mk, Zpz_sc00926.1.g00060.1.am.mk, Zpz_sc00228.1.g00040.1.sm.mkhc,
Zpz_sc01423.1.g00060.1.am.mkhc, Zpz_sc01094.1.g00050.1.am.mk, Zpz_sc01373.1.g00090.1.sm.mkhc, Zpz_sc02937.1.g00010.1.sm.mkhc, Zpz_sc06292.1.g00010.1.am.mk, Zpz_sc00029.1.g01050.1.sm.mkhc, Zpz_sc01275.1.g00030.1.sm.mkhc, Zpz_sc00232.1.g00360.1.sm.mkhc, Zpz_sc00168.1.g00030.1.sm.mkhc, Zpz_sc02952.1.g00050.1.am.mk, Zpz_sc01404.1.g00010.1.am.mk, Zpz_sc03266.1.g00070.1.am.mk, Zpz_sc00379.1.g00040.1.sm.mkhc, Zpz_sc06093.1.g00020.1.am.mk, Zpz_sc00175.1.g00250.1.am.mk, Zpz_sc00382.1.g00340.1.sm.mk, Zpz_sc04312.1.g00010.1.am.mk, Zpz_sc02339.1.g00020.1.am.mk, Zpz_sc01170.1.g00030.1.am.mk, Zpz_sc00794.1.g00150.1.sm.mkhc, Zpz_sc00149.1.g00550.1.am.mk, Zpz_sc01595.1.g00050.1.am.mkhc, Zpz_sc00292.1.g00070.1.am.mkhc, Zpz_sc07027.1.g00020.1.am.mk, Zpz_sc00264.1.g00360.1.sm.mkhc,
Zpz_sc00064.1.g00230.1.am.mk, Zpz_sc01324.1.g00040.1.sm.mkhc, Zpz_sc01101.1.g00220.1.sm.mk, Zpz_sc01544.1.g00030.1.am.mk, Zpz_sc03935.1.g00050.1.am.mk, Zpz_sc00301.1.g00140.1.sm.mkhc, Zpz_sc01436.1.g00020.1.sm.mkhc, Zpz_sc00026.1.g00130.1.am.mk, Zpz_sc01425.1.g00220.1.sm.mkhc, Zpz_sc04977.1.g00010.1.am.mk, Zpz_sc00424.1.g00140.1.am.mk, Zpz_sc00339.1.g00040.1.sm.mkhc, Zpz_sc00361.1.g00370.1.sm.mkhc, Zpz_sc00746.1.g00070.1.sm.mkhc, Zpz_sc02282.1.g00020.1.am.mk, Zpz_sc04879.1.g00010.1.am.mk, Zpz_sc00196.1.g00290.1.sm.mkhc, Zpz_sc00158.1.g00400.1.sm.mk, Zpz_sc00107.1.g00090.1.am.mk, Zpz_sc07840.1.g00010.1.am.mk, Zpz_sc00050.1.g00900.1.sm.mkhc, Zpz_sc00253.1.g00130.1.am.mk, Zpz_sc00109.1.g00550.1.am.mk, Zpz_sc00385.1.g00330.1.am.mk, Zpz_sc00620.1.g00240.1.am.mk,
Zpz_sc00273.1.g00230.1.am.mkhc, Zpz_sc00378.1.g00120.1.sm.mk, Zpz_sc00114.1.g00140.1.am.mk, Zpz_sc02016.1.g00090.1.am.mk, Zpz_sc00381.1.g00380.1.am.mk, Zpz_sc00304.1.g00240.1.sm.mk, Zpz_sc04887.1.g00020.1.sm.mk, Zpz_sc00216.1.g00130.1.am.mk, Zpz_sc00109.1.g00660.1.am.mkhc, Zpz_sc00031.1.g00330.1.sm.mkhc, Zpz_sc04229.1.g00010.1.am.mk, Zpz_sc01942.1.g00110.1.am.mk, Zpz_sc02427.1.g00070.1.sm.mk, Zpz_sc02092.1.g00160.1.am.mk, Zpz_sc00526.1.g00100.1.sm.mk, Zpz_sc02497.1.g00020.1.sm.mkhc, Zpz_sc00440.1.g00260.1.am.mk, Zpz_sc02060.1.g00140.1.am.mk, Zpz_sc02503.1.g00030.1.sm.mkhc, Zpz_sc01173.1.g00070.1.am.mk, Zpz_sc03208.1.g00040.1.am.mk, Zpz_sc01453.1.g00030.1.sm.mkhc, Zpz_sc04517.1.g00040.1.sm.mk, Zpz_sc03223.1.g00050.1.sm.mkhc, Zpz_sc00051.1.g00180.1.sm.mk,
Zpz_sc00675.1.g00180.1.am.mkhc, Zpz_sc00184.1.g00080.1.am.mk, Zpz_sc06814.1.g00010.1.am.mkhc, Zpz_sc00920.1.g00020.1.am.mk, Zpz_sc01027.1.g00210.1.am.mk, Zpz_sc02922.1.g00040.1.sm.mk, Zpz_sc01652.1.g00130.1.sm.mkhc, Zpz_sc00186.1.g00040.1.am.mk, Zpz_sc00477.1.g00140.1.am.mk, Zpz_sc00246.1.g00060.1.sm.mkhc, Zpz_sc02495.1.g00080.1.am.mk, Zpz_sc01913.1.g00120.1.am.mk, Zpz_sc00898.1.g00030.1.am.mk, Zpz_sc00068.1.g00290.1.am.mk, Zpz_sc00189.1.g00250.1.am.mk, Zpz_sc03046.1.g00030.1.sm.mkhc, Zpz_sc04368.1.g00010.1.am.mk, Zpz_sc00034.1.g00790.1.sm.mkhc, Zpz_sc00192.1.g00420.1.sm.mk, Zpz_sc00027.1.g00050.1.am.mk, Zpz_sc00146.1.g00590.1.sm.mkhc, Zpz_sc00109.1.g00380.1.am.mk, Zpz_sc01801.1.g00040.1.sm.mkhc, Zpz_sc03134.1.g00070.1.sm.mkhc, Zpz_sc05349.1.g00010.1.sm.mk,
Zpz_sc01951.1.g00090.1.sm.mk, Zpz_sc01927.1.g00090.1.am.mk, Zpz_sc01490.1.g00020.1.sm.mk, Zpz_sc00179.1.g00120.1.sm.mk, Zpz_sc03561.1.g00020.1.sm.mk, Zpz_sc01441.1.g00110.1.am.mkhc, Zpz_sc00578.1.g00230.1.am.mk, Zpz_sc00106.1.g00120.1.sm.mk, Zpz_sc00372.1.g00010.1.am.mk, Zpz_sc01196.1.g00020.1.am.mk, Zpz_sc00189.1.g00240.1.sm.mkhc, Zpz_sc01870.1.g00050.1.am.mk, Zpz_sc00107.1.g00530.1.am.mk, Zpz_sc00020.1.g00360.1.sm.mkhc, Zpz_sc01339.1.g00080.1.sm.mkhc, Zpz_sc02602.1.g00050.1.am.mk, Zpz_sc00398.1.g00070.1.am.mk, Zpz_sc02918.1.g00060.1.am.mk, Zpz_sc02125.1.g00070.1.am.mk, Zpz_sc10017.1.g00010.1.sm.mk, Zpz_sc02453.1.g00040.1.am.mk, Zpz_sc02339.1.g00010.1.sm.mk, Zpz_sc00267.1.g00060.1.am.mk, Zpz_sc01821.1.g00030.1.sm.mkhc, Zpz_sc01108.1.g00190.1.am.mk,
Zpz_sc00190.1.g00080.1.am.mk, Zpz_sc03392.1.g00070.1.am.mk, Zpz_sc00035.1.g00090.1.am.mk, Zpz_sc00045.1.g00600.1.am.mkhc, Zpz_sc00055.1.g00840.1.sm.mk, Zpz_sc04189.1.g00040.1.am.mk, Zpz_sc04330.1.g00040.1.am.mk, Zpz_sc01217.1.g00010.1.sm.mkhc, Zpz_sc02741.1.g00030.1.am.mk, Zpz_sc01192.1.g00240.1.sm.mk, Zpz_sc00382.1.g00070.1.sm.mkhc, Zpz_sc01331.1.g00030.1.am.mk, Zpz_sc00289.1.g00120.1.am.mk, Zpz_sc00195.1.g00160.1.am.mk, Zpz_sc00017.1.g00070.1.sm.mk, Zpz_sc01733.1.g00120.1.sm.mkhc, Zpz_sc04446.1.g00030.1.am.mk, Zpz_sc01639.1.g00010.1.am.mk, Zpz_sc00172.1.g00590.1.sm.mkhc, Zpz_sc00676.1.g00160.1.sm.mkhc, Zpz_sc03688.1.g00030.1.sm.mk, Zpz_sc01803.1.g00140.1.am.mk, Zpz_sc00609.1.g00290.1.am.mk, Zpz_sc00950.1.g00240.1.sm.mk, Zpz_sc02600.1.g00110.1.am.mk,
Zpz_sc01360.1.g00010.1.sm.mkhc, Zpz_sc00606.1.g00090.1.am.mk, Zpz_sc00398.1.g00030.1.sm.mk, Zpz_sc02181.1.g00020.1.sm.mk, Zpz_sc03046.1.g00020.1.am.mk, Zpz_sc01870.1.g00040.1.sm.mkhc, Zpz_sc00785.1.g00210.1.am.mk, Zpz_sc01230.1.g00200.1.sm.mk, Zpz_sc00223.1.g00490.1.sm.mk, Zpz_sc00889.1.g00070.1.am.mk, Zpz_sc00928.1.g00180.1.sm.mkhc, Zpz_sc00560.1.g00230.1.am.mk, Zpz_sc00151.1.g00250.1.es.mkhc, Zpz_sc00389.1.g00110.1.am.mkhc, Zpz_sc01825.1.g00030.1.am.mk, Zpz_sc00948.1.g00200.1.am.mk, Zpz_sc00240.1.g00070.1.am.mk, Zpz_sc03525.1.g00020.1.am.mk, Zpz_sc02348.1.g00070.1.am.mk, Zpz_sc03771.1.g00040.1.sm.mk, Zpz_sc00057.1.g00390.1.sm.mk, Zpz_sc00403.1.g00120.1.sm.mk, Zpz_sc00775.1.g00150.1.am.mkhc, Zpz_sc00780.1.g00090.1.sm.mkhc, Zpz_sc00029.1.g00090.1.am.mk,
Zpz_sc01934.1.g00060.1.sm.mk, Zpz_sc00933.1.g00150.1.am.mkhc, Zpz_sc02648.1.g00020.1.am.mk, Zpz_sc03661.1.g00030.1.am.mk, Zpz_sc00745.1.g00130.1.am.mk, Zpz_sc02016.1.g00080.1.am.mk, Zpz_sc02468.1.g00120.1.am.mk, Zpz_sc01051.1.g00080.1.am.mk, Zpz_sc06535.1.g00010.1.am.mk, Zpz_sc00406.1.g00250.1.sm.mk, Zpz_sc01710.1.g00060.1.sm.mkhc, Zpz_sc02467.1.g00040.1.am.mk, Zpz_sc00188.1.g00070.1.sm.mk, Zpz_sc00811.1.g00140.1.am.mk, Zpz_sc01141.1.g00040.1.sm.mkhc, Zpz_sc01689.1.g00160.1.sm.mkhc, Zpz_sc02109.1.g00020.1.sm.mkhc, Zpz_sc00512.1.g00070.1.am.mk, Zpz_sc01221.1.g00250.1.sm.mkhc, Zpz_sc00579.1.g00190.1.sm.mkhc, Zpz_sc00346.1.g00390.1.am.mk, Zpz_sc00149.1.g00310.1.am.mkhc, Zpz_sc00992.1.g00180.1.sm.mk, Zpz_sc00004.1.g00520.1.am.mk, Zpz_sc00882.1.g00090.1.sm.mk,
Zpz_sc00167.1.g00200.1.sm.mkhc, Zpz_sc00368.1.g00340.1.sm.mkhc, Zpz_sc00227.1.g00340.1.am.mk, Zpz_sc00259.1.g00190.1.am.mk, Zpz_sc00778.1.g00210.1.am.mk, Zpz_sc00624.1.g00120.1.sm.mk, Zpz_sc01916.1.g00020.1.am.mk, Zpz_sc00569.1.g00280.1.sm.mkhc, Zpz_sc00007.1.g00110.1.am.mk, Zpz_sc00857.1.g00140.1.am.mk, Zpz_sc00024.1.g00480.1.am.mkhc, Zpz_sc01200.1.g00080.1.es.mkhc, Zpz_sc01176.1.g00240.1.sm.mk, Zpz_sc00039.1.g00110.1.sm.mkhc, Zpz_sc02843.1.g00020.1.am.mkhc, Zpz_sc01723.1.g00110.1.am.mkhc, Zpz_sc00230.1.g00020.1.sm.mk, Zpz_sc00930.1.g00100.1.sm.mkhc, Zpz_sc00227.1.g00280.1.sm.mkhc, Zpz_sc01049.1.g00100.1.am.mk, Zpz_sc01160.1.g00020.1.am.mk, Zpz_sc05019.1.g00020.1.sm.mkhc, Zpz_sc00730.1.g00210.1.am.mk, Zpz_sc01205.1.g00140.1.sm.mk, Zpz_sc01317.1.g00210.1.sm.mk,
Zpz_sc00653.1.g00220.1.sm.mkhc, Zpz_sc03199.1.g00090.1.sm.mk, Zpz_sc00228.1.g00220.1.sm.mkhc, Zpz_sc01506.1.g00090.1.am.mk, Zpz_sc03486.1.g00040.1.am.mk, Zpz_sc00020.1.g01090.1.sm.mk, Zpz_sc00115.1.g00400.1.sm.mkhc, Zpz_sc02440.1.g00070.1.am.mk, Zpz_sc00063.1.g00280.1.sm.mkhc, Zpz_sc00052.1.g00310.1.am.mkhc, Zpz_sc01540.1.g00070.1.sm.mk, Zpz_sc00811.1.g00160.1.am.mk, Zpz_sc00726.1.g00110.1.sm.mk, Zpz_sc02468.1.g00100.1.am.mk, Zpz_sc00883.1.g00150.1.sm.mk, Zpz_sc02522.1.g00080.1.am.mk, Zpz_sc00080.1.g00250.1.sm.mk, Zpz_sc00850.1.g00110.1.sm.mk, Zpz_sc02431.1.g00140.1.sm.mk, Zpz_sc00746.1.g00080.1.am.mk, Zpz_sc00200.1.g00310.1.sm.mk, Zpz_sc05492.1.g00010.1.am.mk, Zpz_sc00074.1.g00740.1.am.mkhc, Zpz_sc00509.1.g00100.1.am.mk, Zpz_sc01011.1.g00150.1.sm.mkhc,
Zpz_sc06381.1.g00040.1.am.mk, Zpz_sc03486.1.g00010.1.am.mk, Zpz_sc00275.1.g00140.1.am.mk, Zpz_sc02346.1.g00070.1.am.mk, Zpz_sc00304.1.g00410.1.sm.mkhc, Zpz_sc00101.1.g00010.1.sm.mkhc, Zpz_sc00646.1.g00240.1.am.mk, Zpz_sc03098.1.g00050.1.am.mkhc, Zpz_sc02352.1.g00030.1.am.mk, Zpz_sc00055.1.g00530.1.sm.mkhc, Zpz_sc00969.1.g00080.1.am.mk, Zpz_sc00521.1.g00180.1.am.mk, Zpz_sc00055.1.g00610.1.sm.mkhc, Zpz_sc01584.1.g00110.1.sm.mkhc, Zpz_sc00111.1.g00490.1.am.mk, Zpz_sc00699.1.g00410.1.sm.mkhc, Zpz_sc01072.1.g00200.1.am.mk, Zpz_sc02396.1.g00010.1.am.mk, Zpz_sc01803.1.g00050.1.sm.mkhc, Zpz_sc00181.1.g00110.1.sm.mkhc, Zpz_sc00158.1.g00020.1.sm.mkhc, Zpz_sc04887.1.g00010.1.am.mk, Zpz_sc01658.1.g00150.1.am.mk, Zpz_sc01966.1.g00140.1.sm.mkhc, Zpz_sc02380.1.g00030.1.am.mk,
Zpz_sc02559.1.g00040.1.am.mk, Zpz_sc01124.1.g00010.1.sm.mk, Zpz_sc01934.1.g00050.1.am.mk, Zpz_sc01101.1.g00120.1.am.mk, Zpz_sc00086.1.g00520.1.am.mk, Zpz_sc00692.1.g00030.1.am.mkhc, Zpz_sc02915.1.g00050.1.am.mk, Zpz_sc00921.1.g00040.1.sm.mk, Zpz_sc00003.1.g01370.1.sm.mk, Zpz_sc02747.1.g00020.1.am.mk, Zpz_sc00392.1.g00260.1.am.mk, Zpz_sc00909.1.g00010.1.sm.mk, Zpz_sc00171.1.g00280.1.am.mk, Zpz_sc00145.1.g00170.1.am.mk, Zpz_sc00889.1.g00050.1.am.mk, Zpz_sc00374.1.g00060.1.sm.mkhc, Zpz_sc00123.1.g00100.1.sm.mk, Zpz_sc00056.1.g00110.1.am.mk, Zpz_sc00345.1.g00180.1.am.mk, Zpz_sc02590.1.g00040.1.sm.mkhc, Zpz_sc00686.1.g00220.1.sm.mkhc, Zpz_sc01457.1.g00070.1.am.mk, Zpz_sc00039.1.g00540.1.sm.mk, Zpz_sc03727.1.g00020.1.sm.mk, Zpz_sc00927.1.g00120.1.am.mk,
Zpz_sc00286.1.g00120.1.am.mk, Zpz_sc01667.1.g00070.1.sm.mkhc, Zpz_sc00210.1.g00310.1.sm.mk, Zpz_sc00785.1.g00200.1.sm.mkhc, Zpz_sc00246.1.g00090.1.am.mkhc, Zpz_sc00210.1.g00400.1.am.mk, Zpz_sc01986.1.g00050.1.sm.mkhc, Zpz_sc00866.1.g00180.1.sm.mk, Zpz_sc01394.1.g00200.1.am.mk, Zpz_sc03138.1.g00050.1.sm.mk, Zpz_sc01618.1.g00030.1.sm.mk, Zpz_sc00088.1.g00650.1.am.mk, Zpz_sc01048.1.g00010.1.am.mk, Zpz_sc01436.1.g00030.1.am.mkhc, Zpz_sc01434.1.g00070.1.sm.mkhc, Zpz_sc00063.1.g00020.1.am.mk, Zpz_sc00858.1.g00080.1.am.mk, Zpz_sc00563.1.g00240.1.sm.mkhc, Zpz_sc00823.1.g00050.1.am.mk, Zpz_sc03545.1.g00060.1.sm.mkhc, Zpz_sc10298.1.g00010.1.am.mk, Zpz_sc01203.1.g00040.1.am.mk, Zpz_sc01840.1.g00040.1.sm.mkhc, Zpz_sc00177.1.g00210.1.am.mkhc, Zpz_sc00201.1.g00230.1.am.mk,
Zpz_sc00001.1.g02640.1.am.mk, Zpz_sc00052.1.g00300.1.am.mkhc, Zpz_sc00425.1.g00200.1.am.mk, Zpz_sc03708.1.g00060.1.sm.mk, Zpz_sc01176.1.g00220.1.am.mk, Zpz_sc00045.1.g00010.1.am.mk, Zpz_sc00052.1.g00320.1.am.mk, Zpz_sc04330.1.g00030.1.sm.mkhc, Zpz_sc03394.1.g00060.1.am.mk, Zpz_sc01112.1.g00210.1.sm.mkhc, Zpz_sc01039.1.g00090.1.sm.mkhc, Zpz_sc00036.1.g00690.1.am.mk, Zpz_sc03125.1.g00070.1.am.mk, Zpz_sc00372.1.g00020.1.am.mkhc, Zpz_sc00999.1.g00130.1.am.mk, Zpz_sc00838.1.g00080.1.sm.mk, Zpz_sc00428.1.g00100.1.am.mk, Zpz_sc00751.1.g00090.1.am.mk, Zpz_sc00432.1.g00090.1.sm.mkhc, Zpz_sc00238.1.g00010.1.am.mk, Zpz_sc07469.1.g00010.1.am.mk, Zpz_sc06195.1.g00010.1.sm.mk, Zpz_sc03436.1.g00040.1.am.mkhc, Zpz_sc01681.1.g00030.1.sm.mkhc, Zpz_sc03211.1.g00010.1.sm.mk,
Zpz_sc00529.1.g00090.1.sm.mkhc, Zpz_sc01411.1.g00030.1.am.mk, Zpz_sc00098.1.g00120.1.sm.mk, Zpz_sc01042.1.g00170.1.sm.mkhc, Zpz_sc03070.1.g00030.1.am.mk, Zpz_sc00065.1.g00300.1.sm.mkhc, Zpz_sc00344.1.g00150.1.sm.mk, Zpz_sc00072.1.g00500.1.sm.mk, Zpz_sc01803.1.g00040.1.am.mk, Zpz_sc06694.1.g00020.1.am.mk, Zpz_sc00439.1.g00090.1.am.mk, Zpz_sc00617.1.g00040.1.am.mkhc, Zpz_sc01757.1.g00100.1.am.mk, Zpz_sc00857.1.g00290.1.am.mk, Zpz_sc01591.1.g00100.1.am.mk, Zpz_sc00700.1.g00300.1.sm.mk, Zpz_sc00901.1.g00050.1.sm.mkhc, Zpz_sc00361.1.g00360.1.sm.mk, Zpz_sc00622.1.g00120.1.sm.mk, Zpz_sc00282.1.g00340.1.sm.mkhc, Zpz_sc02712.1.g00100.1.am.mk, Zpz_sc02735.1.g00080.1.es.mkhc, Zpz_sc00014.1.g00560.1.am.mk, Zpz_sc01098.1.g00170.1.sm.mk, Zpz_sc00661.1.g00350.1.sm.mkhc,
Zpz_sc02276.1.g00010.1.am.mk, Zpz_sc00912.1.g00100.1.sm.mkhc, Zpz_sc00669.1.g00120.1.sm.mkhc, Zpz_sc01421.1.g00070.1.am.mk, Zpz_sc00606.1.g00120.1.am.mk, Zpz_sc02732.1.g00040.1.sm.mkhc, Zpz_sc02367.1.g00050.1.am.mk, Zpz_sc01815.1.g00090.1.sm.mk, Zpz_sc02837.1.g00010.1.am.mk, Zpz_sc00565.1.g00250.1.sm.mkhc, Zpz_sc00107.1.g00540.1.am.mk, Zpz_sc00472.1.g00360.1.am.mkhc, Zpz_sc00190.1.g00290.1.am.mk, Zpz_sc02289.1.g00010.1.am.mk, Zpz_sc00485.1.g00300.1.sm.mkhc, Zpz_sc00063.1.g00180.1.am.mk, Zpz_sc02907.1.g00020.1.sm.mk, Zpz_sc00329.1.g00150.1.am.mk, Zpz_sc00043.1.g00590.1.am.mk, Zpz_sc00206.1.g00380.1.am.mk, Zpz_sc00346.1.g00400.1.sm.mk, Zpz_sc00194.1.g00660.1.am.mk, Zpz_sc00159.1.g00090.1.sm.mkhc, Zpz_sc00545.1.g00030.1.sm.mk, Zpz_sc02510.1.g00020.1.am.mk,
Zpz_sc04076.1.g00040.1.am.mk, Zpz_sc00409.1.g00100.1.am.mk, Zpz_sc06198.1.g00020.1.am.mk, Zpz_sc02866.1.g00020.1.am.mk, Zpz_sc04070.1.g00010.1.sm.mkhc, Zpz_sc00034.1.g00110.1.am.mk, Zpz_sc03260.1.g00010.1.sm.mkhc, Zpz_sc00026.1.g00020.1.am.mkhc, Zpz_sc00034.1.g00550.1.am.mkhc, Zpz_sc07835.1.g00020.1.am.mk, Zpz_sc01760.1.g00140.1.sm.mkhc, Zpz_sc00249.1.g00120.1.am.mk, Zpz_sc01165.1.g00200.1.sm.mkhc, Zpz_sc07892.1.g00020.1.am.mk, Zpz_sc00890.1.g00070.1.sm.mkhc, Zpz_sc00143.1.g00570.1.sm.mkhc, Zpz_sc02310.1.g00020.1.sm.mkhc, Zpz_sc00086.1.g00530.1.sm.mkhc, Zpz_sc00927.1.g00020.1.sm.mkhc, Zpz_sc01985.1.g00040.1.am.mk, Zpz_sc02712.1.g00090.1.sm.mk, Zpz_sc01857.1.g00080.1.sm.mk, Zpz_sc00588.1.g00050.1.am.mk, Zpz_sc05802.1.g00020.1.am.mkhc, Zpz_sc03016.1.g00060.1.am.mk,
Zpz_sc01638.1.g00080.1.sm.mkhc, Zpz_sc00403.1.g00140.1.sm.mkhc, Zpz_sc00052.1.g00030.1.am.mk, Zpz_sc00013.1.g00860.1.am.mk, Zpz_sc03763.1.g00040.1.sm.mkhc, Zpz_sc01068.1.g00060.1.sm.mkhc, Zpz_sc01049.1.g00090.1.sm.mk, Zpz_sc00145.1.g00180.1.am.mk, Zpz_sc03660.1.g00020.1.sm.mk, Zpz_sc03191.1.g00010.1.sm.mkhc, Zpz_sc00210.1.g00390.1.am.mk, Zpz_sc00851.1.g00220.1.sm.mkhc, Zpz_sc02813.1.g00090.1.sm.mkhc, Zpz_sc00311.1.g00390.1.am.mk, Zpz_sc01352.1.g00010.1.am.mk, Zpz_sc00168.1.g00040.1.am.mk, Zpz_sc00397.1.g00200.1.sm.mkhc, Zpz_sc00003.1.g01400.1.sm.mkhc, Zpz_sc01660.1.g00060.1.sm.mkhc, Zpz_sc01771.1.g00050.1.sm.mkhc, Zpz_sc03855.1.g00020.1.am.mk, Zpz_sc01118.1.g00080.1.am.mk, Zpz_sc01387.1.g00110.1.am.mk, Zpz_sc04702.1.g00040.1.am.mk, Zpz_sc02289.1.g00020.1.am.mk,
Zpz_sc03223.1.g00060.1.am.mk, Zpz_sc01282.1.g00210.1.sm.mk, Zpz_sc01910.1.g00010.1.sm.mk, Zpz_sc00544.1.g00100.1.sm.mkhc, Zpz_sc00803.1.g00160.1.am.mkhc, Zpz_sc01147.1.g00060.1.sm.mk, Zpz_sc00346.1.g00380.1.am.mk, Zpz_sc00452.1.g00110.1.am.mk, Zpz_sc01175.1.g00020.1.sm.mk, Zpz_sc00160.1.g00460.1.es.mkhc, Zpz_sc01907.1.g00080.1.sm.mkhc, Zpz_sc01906.1.g00010.1.sm.mkhc, Zpz_sc00778.1.g00220.1.am.mk, Zpz_sc00296.1.g00180.1.am.mk, Zpz_sc01047.1.g00060.1.sm.mkhc, Zpz_sc01218.1.g00150.1.sm.mkhc, Zpz_sc01148.1.g00190.1.am.mk, Zpz_sc00751.1.g00080.1.sm.mk, Zpz_sc00156.1.g00200.1.am.mk, Zpz_sc01900.1.g00090.1.am.mk, Zpz_sc02693.1.g00100.1.sm.mk, Zpz_sc00446.1.g00160.1.am.mk, Zpz_sc01977.1.g00120.1.sm.mk, Zpz_sc06405.1.g00020.1.am.mk, Zpz_sc01591.1.g00110.1.am.mk,
Zpz_sc00778.1.g00050.1.sm.mk, Zpz_sc00033.1.g00020.1.sm.mkhc, Zpz_sc00916.1.g00140.1.sm.mkhc, Zpz_sc00034.1.g00120.1.am.mkhc, Zpz_sc01927.1.g00080.1.am.mkhc, Zpz_sc00015.1.g00210.1.sm.mkhc, Zpz_sc00065.1.g00310.1.am.mk, Zpz_sc02275.1.g00120.1.sm.mk, Zpz_sc00018.1.g00620.1.am.mk, Zpz_sc00708.1.g00140.1.sm.mk, Zpz_sc03139.1.g00010.1.sm.mk, Zpz_sc01457.1.g00080.1.sm.mk, Zpz_sc00514.1.g00210.1.sm.mkhc, Zpz_sc00636.1.g00290.1.am.mk, Zpz_sc00653.1.g00210.1.am.mk, Zpz_sc02799.1.g00020.1.am.mk, Zpz_sc03850.1.g00020.1.am.mk, Zpz_sc01102.1.g00020.1.am.mk, Zpz_sc00390.1.g00080.1.sm.mkhc, Zpz_sc00403.1.g00270.1.am.mk, Zpz_sc02176.1.g00010.1.am.mk, Zpz_sc02605.1.g00040.1.am.mk, Zpz_sc00120.1.g00830.1.sm.mk, Zpz_sc01675.1.g00060.1.sm.mkhc, Zpz_sc01162.1.g00010.1.am.mk,
Zpz_sc00304.1.g00170.1.sm.mkhc, Zpz_sc00518.1.g00180.1.am.mk, Zpz_sc02112.1.g00050.1.am.mk, Zpz_sc00088.1.g00240.1.sm.mkhc, Zpz_sc00027.1.g00040.1.am.mk, Zpz_sc00492.1.g00070.1.sm.mk, Zpz_sc01868.1.g00060.1.am.mk, Zpz_sc00908.1.g00070.1.am.mk, Zpz_sc02651.1.g00060.1.am.mk, Zpz_sc00116.1.g00080.1.sm.mkhc, Zpz_sc01945.1.g00050.1.sm.mk, Zpz_sc02012.1.g00010.1.sm.mk, Zpz_sc04018.1.g00030.1.am.mk, Zpz_sc00103.1.g00450.1.sm.mkhc, Zpz_sc00639.1.g00120.1.am.mk, Zpz_sc00585.1.g00160.1.am.mk, Zpz_sc01949.1.g00050.1.am.mkhc, Zpz_sc00501.1.g00060.1.am.mkhc, Zpz_sc01223.1.g00140.1.sm.mk, Zpz_sc00522.1.g00230.1.sm.mkhc, Zpz_sc00199.1.g00150.1.am.mk, Zpz_sc04596.1.g00020.1.sm.mk, Zpz_sc01230.1.g00160.1.sm.mk, Zpz_sc00315.1.g00270.1.sm.mkhc, Zpz_sc00470.1.g00180.1.am.mk,
Zpz_sc02351.1.g00060.1.sm.mkhc, Zpz_sc02438.1.g00090.1.am.mk, Zpz_sc00522.1.g00220.1.am.mk, Zpz_sc03574.1.g00040.1.am.mk, Zpz_sc02288.1.g00020.1.am.mk, Zpz_sc01964.1.g00020.1.am.mk, Zpz_sc00856.1.g00100.1.sm.mk, Zpz_sc00312.1.g00380.1.am.mk, Zpz_sc00265.1.g00060.1.am.mkhc, Zpz_sc00038.1.g00050.1.sm.mk, Zpz_sc02979.1.g00090.1.sm.mkhc, Zpz_sc02302.1.g00140.1.am.mk, Zpz_sc01059.1.g00060.1.am.mk, Zpz_sc00002.1.g01200.1.sm.mkhc, Zpz_sc00700.1.g00290.1.am.mk, Zpz_sc00809.1.g00050.1.sm.mkhc, Zpz_sc00536.1.g00110.1.am.mkhc, Zpz_sc00062.1.g00470.1.am.mkhc, Zpz_sc01260.1.g00130.1.am.mk, Zpz_sc00266.1.g00260.1.am.mk, Zpz_sc00804.1.g00170.1.sm.mk, Zpz_sc00055.1.g00770.1.am.mk, Zpz_sc00898.1.g00020.1.sm.mk, Zpz_sc05927.1.g00010.1.am.mk, Zpz_sc00293.1.g00150.1.am.mk,
Zpz_sc04766.1.g00010.1.am.mk, Zpz_sc03184.1.g00040.1.am.mk, Zpz_sc00560.1.g00210.1.am.mk, Zpz_sc00276.1.g00010.1.sm.mkhc, Zpz_sc00030.1.g00240.1.sm.mkhc, Zpz_sc02330.1.g00070.1.am.mk, Zpz_sc01652.1.g00090.1.am.mkhc, Zpz_sc04214.1.g00010.1.am.mk, Zpz_sc00421.1.g00210.1.am.mkhc, Zpz_sc01260.1.g00110.1.am.mk, Zpz_sc01319.1.g00060.1.sm.mk, Zpz_sc06598.1.g00010.1.am.mk, Zpz_sc00143.1.g00330.1.am.mk, Zpz_sc00381.1.g00390.1.am.mk, Zpz_sc00849.1.g00160.1.am.mk, Zpz_sc01103.1.g00020.1.am.mk, Zpz_sc06616.1.g00010.1.am.mk, Zpz_sc00210.1.g00220.1.sm.mkhc, Zpz_sc00121.1.g00100.1.am.mk, Zpz_sc00080.1.g00290.1.am.mk, Zpz_sc05681.1.g00010.1.sm.mk, Zpz_sc00458.1.g00060.1.am.mk, Zpz_sc00266.1.g00380.1.sm.mkhc, Zpz_sc00017.1.g00410.1.sm.mk, Zpz_sc05349.1.g00020.1.am.mk,
Zpz_sc02430.1.g00060.1.am.mk, Zpz_sc00919.1.g00090.1.am.mk, Zpz_sc00275.1.g00300.1.sm.mkhc, Zpz_sc02194.1.g00010.1.am.mk, Zpz_sc00090.1.g00810.1.am.mk, Zpz_sc03084.1.g00010.1.sm.mk, Zpz_sc00155.1.g00350.1.am.mk, Zpz_sc01055.1.g00260.1.am.mk, Zpz_sc00298.1.g00040.1.sm.mk, Zpz_sc00055.1.g00650.1.sm.mk, Zpz_sc00159.1.g00080.1.am.mk, Zpz_sc00278.1.g00110.1.am.mk, Zpz_sc00884.1.g00050.1.sm.mk, Zpz_sc00088.1.g00150.1.am.mk, Zpz_sc00651.1.g00180.1.am.mk, Zpz_sc00686.1.g00190.1.am.mk, Zpz_sc00121.1.g00030.1.am.mkhc, Zpz_sc04678.1.g00020.1.sm.mkhc, Zpz_sc01046.1.g00070.1.am.mk, Zpz_sc01567.1.g00060.1.sm.mk, Zpz_sc00198.1.g00120.1.am.mkhc, Zpz_sc00682.1.g00140.1.sm.mk, Zpz_sc01159.1.g00100.1.am.mk, Zpz_sc00277.1.g00360.1.am.mk, Zpz_sc00030.1.g00950.1.sm.mkhc,
Zpz_sc00367.1.g00110.1.am.mk, Zpz_sc00121.1.g00040.1.sm.mkhc, Zpz_sc02717.1.g00120.1.sm.mkhc, Zpz_sc03337.1.g00040.1.sm.mkhc, Zpz_sc02077.1.g00060.1.am.mk, Zpz_sc00121.1.g00200.1.am.mk, Zpz_sc00829.1.g00140.1.sm.mk, Zpz_sc00104.1.g00120.1.am.mk, Zpz_sc01250.1.g00170.1.sm.mkhc, Zpz_sc03070.1.g00020.1.sm.mkhc, Zpz_sc00127.1.g00650.1.sm.mk, Zpz_sc01914.1.g00050.1.sm.mkhc, Zpz_sc01900.1.g00100.1.am.mk, Zpz_sc00811.1.g00090.1.sm.mkhc, Zpz_sc00421.1.g00220.1.am.mk, Zpz_sc04176.1.g00090.1.sm.mkhc, Zpz_sc00002.1.g01230.1.am.mk, Zpz_sc01914.1.g00160.1.sm.mkhc, Zpz_sc00986.1.g00210.1.sm.mkhc, Zpz_sc03777.1.g00040.1.sm.mkhc, Zpz_sc00878.1.g00110.1.am.mk, Zpz_sc00183.1.g00100.1.sm.mkhc, Zpz_sc03089.1.g00030.1.am.mk, Zpz_sc00262.1.g00100.1.am.mk, Zpz_sc01555.1.g00050.1.sm.mkhc,
Zpz_sc01974.1.g00140.1.sm.mk, Zpz_sc00003.1.g01890.1.sm.mk, Zpz_sc05701.1.g00010.1.sm.mk, Zpz_sc00907.1.g00140.1.sm.mkhc, Zpz_sc01885.1.g00070.1.am.mk, Zpz_sc00146.1.g00580.1.sm.mkhc, Zpz_sc00382.1.g00350.1.sm.mk, Zpz_sc02722.1.g00100.1.sm.mkhc, Zpz_sc02135.1.g00020.1.sm.mk, Zpz_sc02837.1.g00020.1.am.mk, Zpz_sc00794.1.g00260.1.am.mk, Zpz_sc00684.1.g00060.1.am.mk, Zpz_sc01368.1.g00090.1.am.mk, Zpz_sc00109.1.g00390.1.es.mkhc, Zpz_sc00081.1.g00010.1.am.mk, Zpz_sc00735.1.g00290.1.am.mk, Zpz_sc00026.1.g00160.1.am.mk, Zpz_sc00382.1.g00050.1.sm.mkhc, Zpz_sc00092.1.g00240.1.am.mk, Zpz_sc00732.1.g00120.1.am.mk, Zpz_sc00908.1.g00060.1.am.mkhc, Zpz_sc01540.1.g00080.1.am.mk, Zpz_sc00088.1.g00200.1.am.mk, Zpz_sc03925.1.g00040.1.am.mkhc, Zpz_sc01142.1.g00180.1.am.mk,
Zpz_sc01696.1.g00200.1.sm.mkhc, Zpz_sc01806.1.g00010.1.am.mk, Zpz_sc01983.1.g00040.1.sm.mkhc, Zpz_sc01150.1.g00190.1.am.mk, Zpz_sc00003.1.g00490.1.am.mk, Zpz_sc00103.1.g00300.1.am.mk, Zpz_sc04180.1.g00020.1.am.mk, Zpz_sc00369.1.g00070.1.am.mk, Zpz_sc01137.1.g00040.1.sm.mk, Zpz_sc00044.1.g00060.1.sm.mkhc, Zpz_sc00016.1.g01490.1.sm.mkhc, Zpz_sc02634.1.g00010.1.sm.mk, Zpz_sc01697.1.g00030.1.sm.mk, Zpz_sc01227.1.g00040.1.sm.mkhc, Zpz_sc00028.1.g00350.1.am.mk, Zpz_sc04427.1.g00010.1.sm.mk, Zpz_sc01218.1.g00270.1.am.mk, Zpz_sc01438.1.g00010.1.am.mk, Zpz_sc00363.1.g00310.1.am.mk, Zpz_sc01484.1.g00150.1.sm.mk, Zpz_sc00006.1.g00650.1.sm.mkhc, Zpz_sc00322.1.g00290.1.am.mk, Zpz_sc00627.1.g00160.1.am.mk, Zpz_sc00254.1.g00280.1.am.mk, Zpz_sc00117.1.g00140.1.am.mk,
Zpz_sc00838.1.g00170.1.sm.mkhc, Zpz_sc06991.1.g00010.1.am.mk, Zpz_sc02370.1.g00090.1.am.mk, Zpz_sc00225.1.g00220.1.am.mk, Zpz_sc00235.1.g00380.1.am.mk, Zpz_sc00926.1.g00050.1.am.mk, Zpz_sc00158.1.g00390.1.am.mk, Zpz_sc04069.1.g00050.1.sm.mkhc, Zpz_sc02438.1.g00030.1.am.mk, Zpz_sc00155.1.g00520.1.am.mkhc, Zpz_sc01675.1.g00070.1.am.mk, Zpz_sc00029.1.g00530.1.sm.mk, Zpz_sc02641.1.g00030.1.sm.mkhc, Zpz_sc00264.1.g00280.1.am.mk, Zpz_sc02275.1.g00060.1.am.mk, Zpz_sc00418.1.g00100.1.sm.mk, Zpz_sc03399.1.g00040.1.sm.mk, Zpz_sc01130.1.g00010.1.am.mk, Zpz_sc00990.1.g00190.1.sm.mkhc, Zpz_sc00113.1.g00340.1.am.mk, Zpz_sc00073.1.g00200.1.sm.mk, Zpz_sc00007.1.g00920.1.am.mkhc, Zpz_sc00565.1.g00410.1.am.mk, Zpz_sc00733.1.g00250.1.am.mk, Zpz_sc00406.1.g00180.1.sm.mkhc,
Zpz_sc00630.1.g00160.1.am.mk, Zpz_sc01784.1.g00110.1.am.mk, Zpz_sc00057.1.g00530.1.sm.mk, Zpz_sc00595.1.g00040.1.sm.mk, Zpz_sc03259.1.g00030.1.sm.mkhc, Zpz_sc00019.1.g00340.1.am.mkhc, Zpz_sc02886.1.g00010.1.am.mkhc, Zpz_sc00546.1.g00250.1.sm.mkhc, Zpz_sc01213.1.g00090.1.am.mk, Zpz_sc06093.1.g00010.1.am.mk, Zpz_sc00106.1.g00260.1.sm.mkhc, Zpz_sc09407.1.g00010.1.am.mk, Zpz_sc00595.1.g00340.1.sm.mkhc, Zpz_sc00195.1.g00170.1.am.mk, Zpz_sc00385.1.g00520.1.sm.mkhc, Zpz_sc00002.1.g00860.1.sm.mkhc, Zpz_sc01463.1.g00170.1.sm.mkhc, Zpz_sc03735.1.g00010.1.sm.mk, Zpz_sc02464.1.g00010.1.sm.mkhc, Zpz_sc00951.1.g00080.1.sm.mk, Zpz_sc00275.1.g00450.1.sm.mkhc, Zpz_sc03262.1.g00050.1.sm.mkhc, Zpz_sc00644.1.g00150.1.sm.mk, Zpz_sc00476.1.g00350.1.sm.mk, Zpz_sc02039.1.g00010.1.sm.mk,
Zpz_sc02502.1.g00010.1.am.mk, Zpz_sc00906.1.g00100.1.am.mk, Zpz_sc00209.1.g00240.1.sm.mk, Zpz_sc00104.1.g00320.1.am.mk, Zpz_sc01062.1.g00010.1.am.mk, Zpz_sc00213.1.g00130.1.am.mk, Zpz_sc00155.1.g00360.1.am.mkhc, Zpz_sc00369.1.g00190.1.sm.mk, Zpz_sc03702.1.g00030.1.sm.mk, Zpz_sc00459.1.g00230.1.am.mkhc, Zpz_sc01971.1.g00030.1.sm.mkhc, Zpz_sc01368.1.g00220.1.sm.mkhc, Zpz_sc00103.1.g00180.1.sm.mkhc, Zpz_sc00117.1.g00640.1.sm.mkhc, Zpz_sc04008.1.g00060.1.sm.mkhc, Zpz_sc00055.1.g00540.1.am.mk, Zpz_sc05227.1.g00020.1.am.mk, Zpz_sc07448.1.g00010.1.sm.mk, Zpz_sc01732.1.g00080.1.am.mk, Zpz_sc04180.1.g00030.1.sm.mk, Zpz_sc02864.1.g00040.1.sm.mk, Zpz_sc02191.1.g00020.1.sm.mkhc, Zpz_sc03333.1.g00090.1.sm.mkhc, Zpz_sc00329.1.g00280.1.am.mk, Zpz_sc00419.1.g00050.1.sm.mkhc,
Zpz_sc00016.1.g01230.1.sm.mk, Zpz_sc00721.1.g00290.1.am.mk, Zpz_sc00127.1.g00660.1.am.mk, Zpz_sc06070.1.g00010.1.am.mk, Zpz_sc00927.1.g00030.1.sm.mk, Zpz_sc07835.1.g00010.1.sm.mk, Zpz_sc00976.1.g00010.1.sm.mk, Zpz_sc00316.1.g00360.1.am.mkhc, Zpz_sc00559.1.g00290.1.sm.mkhc, Zpz_sc00020.1.g00640.1.sm.mkhc, Zpz_sc01038.1.g00150.1.sm.mk, Zpz_sc00521.1.g00170.1.sm.mk, Zpz_sc00793.1.g00140.1.sm.mk, Zpz_sc03542.1.g00020.1.am.mk, Zpz_sc01515.1.g00010.1.sm.mkhc, Zpz_sc00897.1.g00120.1.sm.mk, Zpz_sc03992.1.g00050.1.am.mk, Zpz_sc00161.1.g00200.1.am.mk, Zpz_sc02035.1.g00060.1.sm.mkhc, Zpz_sc00692.1.g00020.1.am.mk, Zpz_sc05215.1.g00020.1.am.mk, Zpz_sc00257.1.g00530.1.am.mk, Zpz_sc00653.1.g00080.1.am.mk, Zpz_sc04026.1.g00070.1.am.mk, Zpz_sc01618.1.g00010.1.am.mk,
Zpz_sc00022.1.g00910.1.sm.mkhc, Zpz_sc00899.1.g00230.1.am.mk, Zpz_sc00793.1.g00110.1.am.mk, Zpz_sc00031.1.g00710.1.am.mk, Zpz_sc00014.1.g00570.1.am.mk, Zpz_sc01211.1.g00160.1.sm.mk, Zpz_sc00693.1.g00090.1.am.mkhc, Zpz_sc01479.1.g00140.1.es.mkhc, Zpz_sc01942.1.g00100.1.am.mkhc, Zpz_sc00644.1.g00130.1.am.mkhc, Zpz_sc06135.1.g00020.1.am.mk, Zpz_sc03062.1.g00070.1.am.mkhc, Zpz_sc01249.1.g00040.1.sm.mk, Zpz_sc01026.1.g00060.1.sm.mk, Zpz_sc04609.1.g00020.1.am.mk, Zpz_sc00879.1.g00010.1.am.mk, Zpz_sc01528.1.g00050.1.am.mk, Zpz_sc01317.1.g00200.1.am.mk, Zpz_sc00072.1.g00080.1.sm.mkhc, Zpz_sc00227.1.g00330.1.am.mk, Zpz_sc02346.1.g00060.1.am.mkhc, Zpz_sc00017.1.g01290.1.sm.mk, Zpz_sc00485.1.g00090.1.sm.mk, Zpz_sc04236.1.g00060.1.am.mk, Zpz_sc00060.1.g00610.1.am.mk,
Zpz_sc03730.1.g00050.1.sm.mk, Zpz_sc00453.1.g00290.1.sm.mkhc

Regulon: Zpz_sc00121.1.g00660.1.am.mk targets
